5-phospho-alpha-D-ribose 1-diphosphate biosynthesis in Propionibacterium ruminifibrarum

Class: Metabolic intermediate biosynthesis. Proteins placed by automatic annotation (unreviewed entries).

Sub-pathway: 5-phospho-alpha-D-ribose 1-diphosphate from D-ribose 5-phosphate (route I)
Step 1 of 1: ribose-phosphate diphosphokinase (EC 2.7.6.1). Genes: prs (PROPJV5_1504, A0A375I125)
  D-ribose 5-phosphate + ATP = 5-phospho-alpha-D-ribose 1-diphosphate + AMP + H(+) [RHEA:15609]
